A KEGG organism pathway
Organism: Methanosarcina mazei C16 (Prokaryotes > Archaea > Methanobacteriota > Methanosarcina)
Derived from the reference map by orthology, which does not show that the pathway is active here.

[Reactions]
  2-Oxo-3-hydroxy-4-phosphobutanoate <=> O-Phospho-4-hydroxy-L-threonine. O-Phospho-4-hydroxy-L-threonine + 2-Oxoglutarate <=> 2-Oxo-3-hydroxy-4-phosphobutanoate + L-Glutamate (R05085, EC 2.6.1.52). Catalysed by phosphoserine aminotransferase: MSMAC_1312.
  D-Ribose 5-phosphate + D-Glyceraldehyde 3-phosphate + L-Glutamine => Pyridoxal phosphate. D-Ribose 5-phosphate + D-Glyceraldehyde 3-phosphate + L-Glutamine <=> Pyridoxal phosphate + L-Glutamate + 3 H2O + Orthophosphate (R10089, EC 4.3.3.6). Catalysed by pyridoxal 5'-phosphate synthase pdxS subunit: MSMAC_2184; pyridoxal 5'-phosphate synthase pdxT subunit: MSMAC_2185.
  O-Phospho-4-hydroxy-L-threonine => 4-Hydroxy-L-threonine. O-Phospho-4-hydroxy-L-threonine + H2O <=> 4-Hydroxy-L-threonine + Orthophosphate (R05086, EC 4.2.3.1). Catalysed by threonine synthase: MSMAC_2377.

This pathway is Vitamin B6 metabolism - Methanosarcina mazei C16.
KEGG pathway mmac00750
Class: Metabolism > Metabolism of cofactors and vitamins

[Modules complete in this genome]
  Pyridoxal phosphate biosynthesis, R5P + glyceraldehyde-3P + glutamine => pyridoxal-P (M00916)
